FMN biosynthesis in Flavobacterium aquaticum

Class: Cofactor biosynthesis. Proteins placed by automatic annotation (unreviewed entries).

Sub-pathway: FMN from riboflavin (ATP route)
Step 1 of 1: riboflavin kinase (EC 2.7.1.26); FAD synthase (EC 2.7.7.2). Genes: B0I03_103308 (A0A327YT83)
  riboflavin + ATP = FMN + ADP + H(+) [RHEA:14357]
  FMN + ATP + H(+) = FAD + diphosphate [RHEA:17237]
